Carbohydrate metabolism > nucleotide sugar biosynthesis > UDP-D-glucuronic acid biosynthesis > myo-inositol oxidation pathway (MIOP)
Brassica napus, MapMan bin assignment (PLAZA 5.0)

Identifier: 3.13.3.2
Parent bin: Carbohydrate metabolism > nucleotide sugar biosynthesis > UDP-D-glucuronic acid biosynthesis
Child terms with annotated genes: Carbohydrate metabolism > nucleotide sugar biosynthesis > UDP-D-glucuronic acid biosynthesis > myo-inositol oxidation pathway (MIOP) > myo-inositol oxygenase (10); Carbohydrate metabolism > nucleotide sugar biosynthesis > UDP-D-glucuronic acid biosynthesis > myo-inositol oxidation pathway (MIOP) > D-glucuronic acid kinase (4); Carbohydrate metabolism > nucleotide sugar biosynthesis > UDP-D-glucuronic acid biosynthesis > myo-inositol oxidation pathway (MIOP) > multifunctional UDP-monosaccharide pyrophosphorylase (2)

Carbohydrate metabolism > nucleotide sugar biosynthesis > UDP-D-glucuronic acid biosynthesis > myo-inositol oxidation pathway (MIOP) > myo-inositol oxygenase (10):
- C09p14950
- C07p54770
- C02p15070
- C05p12440
- A09p12590
- A07p00910
- A03p56570
- A06p10570
- C07p02070
- A02p08970

Carbohydrate metabolism > nucleotide sugar biosynthesis > UDP-D-glucuronic acid biosynthesis > myo-inositol oxidation pathway (MIOP) > D-glucuronic acid kinase (4):
C03p39500 A10p24090 C09p62710 A03p32440

Carbohydrate metabolism > nucleotide sugar biosynthesis > UDP-D-glucuronic acid biosynthesis > myo-inositol oxidation pathway (MIOP) > multifunctional UDP-monosaccharide pyrophosphorylase (2):
A09p55650 C08p38640
